IMP biosynthesis via de novo pathway in Gillisella taibaishanensis

Class: Purine metabolism. Proteins placed by automatic annotation (unreviewed entries).

Sub-pathway: IMP from 5-formamido-1-(5-phospho-D-ribosyl)imidazole-4-carboxamide
Step 1 of 1: IMP cyclohydrolase (EC 3.5.4.10); phosphoribosylaminoimidazolecarboxamide formyltransferase (EC 2.1.2.3). Genes: purH (BJF91_01380, A0A1Q9A2E5)
  IMP + H2O = 5-formamido-1-(5-phospho-D-ribosyl)imidazole-4-carboxamide [RHEA:18445]
  (6R)-10-formyltetrahydrofolate + 5-amino-1-(5-phospho-beta-D-ribosyl)imidazole-4-carboxamide = 5-formamido-1-(5-phospho-D-ribosyl)imidazole-4-carboxamide + (6S)-5,6,7,8-tetrahydrofolate [RHEA:22192]

Sub-pathway: N(1)-(5-phospho-D-ribosyl)glycinamide from 5-phospho-alpha-D-ribose 1-diphosphate
Step 1 of 2: amidophosphoribosyltransferase (EC 2.4.2.14). Genes: purF (BJF91_04195, A0A1Q8ZZA0)
  5-phospho-beta-D-ribosylamine + L-glutamate + diphosphate = 5-phospho-alpha-D-ribose 1-diphosphate + L-glutamine + H2O [RHEA:14905]
Step 2 of 2: phosphoribosylamine--glycine ligase (EC 6.3.4.13). Genes: purD (BJF91_22915, A0A1Q9AAA9)
  5-phospho-beta-D-ribosylamine + glycine + ATP = N(1)-(5-phospho-beta-D-ribosyl)glycinamide + ADP + phosphate + H(+) [RHEA:17453]

Sub-pathway: N(2)-formyl-N(1)-(5-phospho-D-ribosyl)glycinamide from N(1)-(5-phospho-D-ribosyl)glycinamide (10-formyl THF route)
Step 1 of 1: phosphoribosylglycinamide formyltransferase 1 (EC 2.1.2.2). Genes: purN (BJF91_03860, A0A1Q8ZZE6), BJF91_01910 (A0A1Q9A2N0)
  N(1)-(5-phospho-beta-D-ribosyl)glycinamide + (6R)-10-formyltetrahydrofolate = N(2)-formyl-N(1)-(5-phospho-beta-D-ribosyl)glycinamide + (6S)-5,6,7,8-tetrahydrofolate + H(+) [RHEA:15053]

Sub-pathway: 5-amino-1-(5-phospho-D-ribosyl)imidazole from N(2)-formyl-N(1)-(5-phospho-D-ribosyl)glycinamide
Step 1 of 2: phosphoribosylformylglycinamidine synthase (EC 6.3.5.3). Genes: purS (BJF91_08035, A0A1Q9A0L3), purL (BJF91_08200, A0A1Q9A0N9)
  N(2)-formyl-N(1)-(5-phospho-beta-D-ribosyl)glycinamide + L-glutamine + ATP + H2O = 2-formamido-N(1)-(5-O-phospho-beta-D-ribosyl)acetamidine + L-glutamate + ADP + phosphate + H(+) [RHEA:17129]
Step 1 of 2: phosphoribosylformylglycinamidine synthase (EC 6.3.5.3); glutaminase (EC 3.5.1.2). Genes: purQ (BJF91_08030, A0A1Q9A0N4)
  N(2)-formyl-N(1)-(5-phospho-beta-D-ribosyl)glycinamide + L-glutamine + ATP + H2O = 2-formamido-N(1)-(5-O-phospho-beta-D-ribosyl)acetamidine + L-glutamate + ADP + phosphate + H(+) [RHEA:17129]
  L-glutamine + H2O = L-glutamate + NH4(+) [RHEA:15889]
Step 2 of 2: phosphoribosylformylglycinamidine cyclo-ligase (EC 6.3.3.1). Genes: purM (BJF91_03855, A0A1Q8ZZ95)
  2-formamido-N(1)-(5-O-phospho-beta-D-ribosyl)acetamidine + ATP = 5-amino-1-(5-phospho-beta-D-ribosyl)imidazole + ADP + phosphate + H(+) [RHEA:23032]

Sub-pathway: 5-amino-1-(5-phospho-D-ribosyl)imidazole-4-carboxylate from 5-amino-1-(5-phospho-D-ribosyl)imidazole (N5-CAIR route)
Step 1 of 2: 5-(carboxyamino)imidazole ribonucleotide synthase (EC 6.3.4.18). Genes: purK (BJF91_21515, A0A1Q9A5P3)
  5-amino-1-(5-phospho-beta-D-ribosyl)imidazole + hydrogencarbonate + ATP = 5-carboxyamino-1-(5-phospho-D-ribosyl)imidazole + ADP + phosphate + 2 H(+) [RHEA:19317]
Step 2 of 2: 5-(carboxyamino)imidazole ribonucleotide mutase (EC 5.4.99.18). Genes: purE (BJF91_21510, A0A1Q9A4U8)
  5-carboxyamino-1-(5-phospho-D-ribosyl)imidazole + H(+) = 5-amino-1-(5-phospho-D-ribosyl)imidazole-4-carboxylate [RHEA:13193]

Sub-pathway: 5-amino-1-(5-phospho-D-ribosyl)imidazole-4-carboxamide from 5-amino-1-(5-phospho-D-ribosyl)imidazole-4-carboxylate
Step 1 of 2: phosphoribosylaminoimidazolesuccinocarboxamide synthase (EC 6.3.2.6). Genes: purC (BJF91_08040, A0A1Q9A0S6), purC (BJF91_23875, A0A1Q9ABJ0)
  5-amino-1-(5-phospho-D-ribosyl)imidazole-4-carboxylate + L-aspartate + ATP = (2S)-2-[5-amino-1-(5-phospho-beta-D-ribosyl)imidazole-4-carboxamido]succinate + ADP + phosphate + 2 H(+) [RHEA:22628]
Step 2 of 2: adenylosuccinate lyase (EC 4.3.2.2). Genes: BJF91_09915 (A0A1Q9AB00)
  N(6)-(1,2-dicarboxyethyl)-AMP = fumarate + AMP [RHEA:16853]
  (2S)-2-[5-amino-1-(5-phospho-beta-D-ribosyl)imidazole-4-carboxamido]succinate = 5-amino-1-(5-phospho-beta-D-ribosyl)imidazole-4-carboxamide + fumarate [RHEA:23920]

Sub-pathway: formate from 10-formyl-5,6,7,8-tetrahydrofolate
Step 1 of 1: formyltetrahydrofolate deformylase (EC 3.5.1.10). Genes: purU (BJF91_15180, A0A1Q9A7P1), purU (BJF91_23975, A0A1Q9ABL6)
  (6R)-10-formyltetrahydrofolate + H2O = (6S)-5,6,7,8-tetrahydrofolate + formate + H(+) [RHEA:19833]
